A KEGG organism pathway
Organism: Rhinolophus ferrumequinum (greater horseshoe bat) (Eukaryotes > Animals > Mammals > Chiroptera)
The steps and any description are KEGG's general ones. This genome's genes are matched to them by orthology.

## Interactions and regulation (reference wiring, genes placed by orthology)
  Key: -> activation, -| inhibition, => induced expression, =| repressed expression, --- binding, -+- dissociation, ..> indirect effect, -/- lost interaction, ... state change.
  TNF -> TNFRSF1A
  TNFRSF1A -> NFKB1/RELA (indirect effect)
  NFKB1/RELA => IL6
  IL6 -> IL6R
  IL6R => SOCS3 (indirect effect)
  SOCS3 -| IRS1/IRS2
  IRS1/IRS2 -> PIK3CD group (PIK3CD, PIK3CA, PIK3CB, PIK3R1, PIK3R3, PIK3R2)
  PIK3CD group -> AKT3/AKT1/AKT2 (indirect effect)
  AKT3/AKT1/AKT2 -| GSK3A/GSK3B (phosphorylation)
  INS -> INSR
  INSR -> IRS1/IRS2
  LEP -> LEPR
  LEPR -> PRKAA1 group (PRKAA1, PRKAA2, PRKAB2, PRKAB1, PRKAG2, PRKAG3, PRKAG1) (indirect effect)
  D-Glucose -> MLX/MLXIP/MLXIPL
  MLX/MLXIP/MLXIPL => PKLR
  NR1H3 --- RXRA
  the complex of NR1H3 + RXRA => SREBF1
  ADIPOQ -> ADIPOR1/ADIPOR2
  ADIPOQ -> PPARA (indirect effect)
  ADIPOR1/ADIPOR2 -> PRKAA1 group (indirect effect)
  PPARA --- RXRA
  Fatty acid -> PPARA; CDC42; RAC1; TNF; ERN1; EIF2AK3 (indirect effect)
  Fatty acid -> FASLG
  TNF -> MAPK9 group (MAPK9, MAPK10, MAPK8, 117026302 [JNK]) (indirect effect)
  MAPK9 group -> ITCH (phosphorylation)
  ITCH -> CASP8 (indirect effect)
  CASP8 -> BID
  BID -> 117012310 [CYC] group (117012310 [CYC], 117017381 [CYC], 117025500 [CYC], 117026373 [CYC], 117026697 [CYC], 117030474 [CYC]) (indirect effect)
  117012310 [CYC] group -> CASP3; CASP7 (indirect effect)
  RAC1 -> MAP3K11
  MAP3K11 -> MAPK9 group (indirect effect)
  MAPK9 group -> FOS/JUN
  CDC42 -> MAP3K11
  EIF2AK3 phosphorylates EIF2S1
  EIF2S1 -> ATF4
  ATF4 -> DDIT3
  DDIT3 -> BCL2L11
  BCL2L11 -> BAX
  ERN1 -> TRAF2; XBP1
  XBP1 => CEBPA
  TRAF2 -> MAP3K5; IKBKB
  MAP3K5 -> MAPK9 group
  IKBKB -> NFKB1/RELA
  NFKB1/RELA => IL1A/IL1B; TNF
  FASLG -> FAS
  FAS -> CASP8 (indirect effect)

## Genes
  SDHA (117024859): succinate dehydrogenase [ubiquinone] flavoprotein subunit, mitochondrial [K00234; EC 1.3.5.1]
  117011776: succinate dehydrogenase [ubiquinone] iron-sulfur subunit, mitochondrial-like [K00235; EC 1.3.5.1]
  SDHB (117026990): succinate dehydrogenase [ubiquinone] iron-sulfur subunit, mitochondrial [K00235; EC 1.3.5.1]
  SDHC (117014790): succinate dehydrogenase cytochrome b560 subunit, mitochondrial isoform X1 [K00236]
  117032512: succinate dehydrogenase cytochrome b560 subunit, mitochondrial-like [K00236]
  SDHD (117031294): succinate dehydrogenase [ubiquinone] cytochrome b small subunit, mitochondrial [K00237]
  117034844: cytochrome b-c1 complex subunit Rieske, mitochondrial [K00411; EC 7.1.1.8]
  117033878: ubiquinol-cytochrome c reductase cytochrome c1 subunit [K00413]
  117037269: ubiquinol-cytochrome c reductase core subunit 1 [K00414]
  117019626: ubiquinol-cytochrome c reductase core subunit 2 [K00415]
  117026818: ubiquinol-cytochrome c reductase subunit 6 [K00416]
  117027358: ubiquinol-cytochrome c reductase subunit 7 [K00417]
  117033558: ubiquinol-cytochrome c reductase subunit 7 [K00417]
  117017112: ubiquinol-cytochrome c reductase subunit 8 [K00418]
  117017273: ubiquinol-cytochrome c reductase subunit 9 [K00419]
  117025581: ubiquinol-cytochrome c reductase subunit 9 [K00419]
  117038111: ubiquinol-cytochrome c reductase subunit 9 [K00419]
  117037575: ubiquinol-cytochrome c reductase subunit 10 [K00420]
  PIK3CD (117027443): phosphatidylinositol 4,5-bisphosphate 3-kinase catalytic subunit delta isoform isoform X1 [K00922; EC 2.7.1.153]
  PIK3CA (117035064): phosphatidylinositol 4,5-bisphosphate 3-kinase catalytic subunit alpha isoform [K00922; EC 2.7.1.153]
  PIK3CB (117037029): phosphatidylinositol 4,5-bisphosphate 3-kinase catalytic subunit beta isoform [K00922; EC 2.7.1.153]
  BAX (117034548): apoptosis regulator BAX isoform X1 [K02159]
  CASP3 (117021507): caspase-3 isoform X1 [K02187; EC 3.4.22.56]
  117016057: cytochrome c oxidase subunit 4 [K02263]
  117034638: cytochrome c oxidase subunit 4 [K02263]
  117020379: cytochrome c oxidase subunit 5a [K02264]
  117023549: cytochrome c oxidase subunit 5a [K02264]
  117019269: cytochrome c oxidase subunit 5b [K02265]
  117021499: cytochrome c oxidase subunit 5b [K02265]
  117014513: cytochrome c oxidase subunit 6a [K02266]
  117017226: cytochrome c oxidase subunit 6a [K02266]
  117019821: cytochrome c oxidase subunit 6a [K02266]
  117025940: cytochrome c oxidase subunit 6b [K02267]
  117030151: cytochrome c oxidase subunit 6b [K02267]
  117030283: cytochrome c oxidase subunit 6b [K02267]
  117034994: cytochrome c oxidase subunit 6b [K02267]
  117035277: cytochrome c oxidase subunit 6b [K02267]
  117016215: cytochrome c oxidase subunit 6c [K02268]
  117018742: cytochrome c oxidase subunit 6c [K02268]
  117022352: cytochrome c oxidase subunit 6c [K02268]
  117027440: cytochrome c oxidase subunit 6c [K02268]
  117029880: cytochrome c oxidase subunit 6c [K02268]
  117034035: cytochrome c oxidase subunit 6c [K02268]
  117013867: cytochrome c oxidase subunit 7a [K02270]
  117020750: cytochrome c oxidase subunit 7a [K02270]
  COX7A2L (117033425): cytochrome c oxidase subunit 7a [K02270]
  117034995: cytochrome c oxidase subunit 7a [K02270]
  117017505: cytochrome c oxidase subunit 7b [K02271]
  117022452: cytochrome c oxidase subunit 7b [K02271]
  117025637: cytochrome c oxidase subunit 7b [K02271]
  117034361: cytochrome c oxidase subunit 7b [K02271]
  117017295: cytochrome c oxidase subunit 7c [K02272]
  117020688: cytochrome c oxidase subunit 7c [K02272]
  117023071: cytochrome c oxidase subunit 7c [K02272]
  117025294: cytochrome c oxidase subunit 7c [K02272]
  117027340: cytochrome c oxidase subunit 7c [K02272]
  117034022: cytochrome c oxidase subunit 7c [K02272]
  117037164: cytochrome c oxidase subunit 7c [K02272]
  117030626: cytochrome c oxidase subunit 8 [K02273]
  NFKB1 (117022439): nuclear factor NF-kappa-B p105 subunit isoform X1 [K02580]
  PIK3R1 (117024531): phosphatidylinositol 3-kinase regulatory subunit alpha isoform X1 [K02649]
  PIK3R3 (117027160): phosphoinositide-3-kinase regulatory subunit alpha/beta/delta [K02649]
  PIK3R2 (117038261): phosphatidylinositol 3-kinase regulatory subunit beta isoform X1 [K02649]
  GSK3B (117033539): glycogen synthase kinase-3 beta isoform X1 [K03083; EC 2.7.11.26]
  TNF (117020338): tumor necrosis factor [K03156]
  TNFRSF1A (117028184): tumor necrosis factor receptor superfamily member 1A [K03158]
  TRAF2 (117031652): TNF receptor-associated factor 2 [K03173; EC 2.3.2.27]
  EIF2S1 (117023471): eukaryotic translation initiation factor 2 subunit 1 [K03237]
  NDUFS1 (117025739): NADH-ubiquinone oxidoreductase 75 kDa subunit, mitochondrial [K03934; EC 7.1.1.2]
  NDUFS2 (117014402): NADH dehydrogenase [ubiquinone] iron-sulfur protein 2, mitochondrial [K03935; EC 7.1.1.2]
  NDUFS3 (117030055): NADH dehydrogenase [ubiquinone] iron-sulfur protein 3, mitochondrial [K03936; EC 7.1.1.2]
  NDUFS4 (117025337): NADH dehydrogenase [ubiquinone] iron-sulfur protein 4, mitochondrial [K03937]
  NDUFS5 (117026534): NADH dehydrogenase [ubiquinone] iron-sulfur protein 5 [K03938]
  NDUFS6 (117025142): NADH dehydrogenase [ubiquinone] iron-sulfur protein 6, mitochondrial [K03939]
  NDUFS7 (117037670): NADH dehydrogenase [ubiquinone] iron-sulfur protein 7, mitochondrial [K03940; EC 7.1.1.2]
  NDUFS8 (117030216): NADH dehydrogenase [ubiquinone] iron-sulfur protein 8, mitochondrial [K03941; EC 7.1.1.2]
  NDUFV1 (117031276): NADH dehydrogenase [ubiquinone] flavoprotein 1, mitochondrial [K03942; EC 7.1.1.2]
  NDUFV2 (117011815): NADH dehydrogenase [ubiquinone] flavoprotein 2, mitochondrial [K03943; EC 7.1.1.2]
  NDUFV3 (117037775): NADH dehydrogenase [ubiquinone] flavoprotein 3, mitochondrial isoform X1 [K03944]
  117013892: NADH dehydrogenase [ubiquinone] 1 alpha subcomplex subunit 1-like [K03945]
  NDUFA1 (117020414): NADH dehydrogenase [ubiquinone] 1 alpha subcomplex subunit 1 [K03945]
  NDUFA2 (117016928): NADH dehydrogenase [ubiquinone] 1 alpha subcomplex subunit 2 [K03946]
  117012235: NADH dehydrogenase [ubiquinone] 1 alpha subcomplex subunit 3-like [K03947]
  NDUFA3 (117034515): NADH dehydrogenase [ubiquinone] 1 alpha subcomplex subunit 3 [K03947]
  117012439: cytochrome c oxidase subunit NDUFA4-like [K03948]
  117012528: cytochrome c oxidase subunit NDUFA4 [K03948]
  117017699: cytochrome c oxidase subunit NDUFA4-like [K03948]
  117019217: cytochrome c oxidase subunit NDUFA4-like [K03948]
  117020602: cytochrome c oxidase subunit NDUFA4-like [K03948]
  117021509: cytochrome c oxidase subunit NDUFA4-like [K03948]
  117022975: cytochrome c oxidase subunit NDUFA4-like [K03948]
  COXFA4L2 (117028584): NADH dehydrogenase [ubiquinone] 1 alpha subcomplex subunit 4-like 2 [K03948]
  117032495: cytochrome c oxidase subunit NDUFA4-like [K03948]
  117032927: cytochrome c oxidase subunit NDUFA4 [K03948]
  117033660: cytochrome c oxidase subunit NDUFA4 [K03948]
  117034636: cytochrome c oxidase subunit NDUFA4 [K03948]
  117038522: cytochrome c oxidase subunit NDUFA4-like [K03948]
  117013704: NADH dehydrogenase [ubiquinone] 1 alpha subcomplex subunit 5-like [K03949]
  NDUFA5 (117018288): NADH dehydrogenase [ubiquinone] 1 alpha subcomplex subunit 5 [K03949]
  117026240: NADH dehydrogenase [ubiquinone] 1 alpha subcomplex subunit 5-like [K03949]
  117026264: NADH dehydrogenase [ubiquinone] 1 alpha subcomplex subunit 5-like isoform X1 [K03949]
  NDUFA6 (117029429): NADH dehydrogenase [ubiquinone] 1 alpha subcomplex subunit 6 [K03950]
  NDUFA7 (117037922): NADH dehydrogenase [ubiquinone] 1 alpha subcomplex subunit 7 [K03951]
  NDUFA8 (117032487): NADH dehydrogenase [ubiquinone] 1 alpha subcomplex subunit 8 [K03952]
  NDUFA9 (117029035): NADH dehydrogenase [ubiquinone] 1 alpha subcomplex subunit 9, mitochondrial isoform X1 [K03953]
  NDUFA10 (117025900): NADH dehydrogenase [ubiquinone] 1 alpha subcomplex subunit 10, mitochondrial [K03954]
  NDUFAB1 (117019356): acyl carrier protein, mitochondrial [K03955]
  NDUFA11 (117038340): NADH dehydrogenase [ubiquinone] 1 alpha subcomplex subunit 11 [K03956]
  NDUFB1 (117024244): NADH dehydrogenase [ubiquinone] 1 beta subcomplex subunit 1 [K03957]
  117035392: NADH dehydrogenase [ubiquinone] 1 beta subcomplex subunit 1-like [K03957]
  NDUFB2 (117018092): NADH dehydrogenase [ubiquinone] 1 beta subcomplex subunit 2, mitochondrial [K03958]
  117011836: NADH dehydrogenase [ubiquinone] 1 beta subcomplex subunit 3-like [K03959]
  NDUFB3 (117026237): NADH dehydrogenase [ubiquinone] 1 beta subcomplex subunit 3 [K03959]
  117029978: NADH dehydrogenase [ubiquinone] 1 beta subcomplex subunit 3-like [K03959]
  117019679: LOW QUALITY PROTEIN: NADH dehydrogenase [ubiquinone] 1 beta subcomplex subunit 4-like [K03960]
  NDUFB4 (117031556): NADH dehydrogenase [ubiquinone] 1 beta subcomplex subunit 4 [K03960]
  NDUFB5 (117033783): NADH dehydrogenase [ubiquinone] 1 beta subcomplex subunit 5, mitochondrial isoform X1 [K03961]
  NDUFB6 (117032446): NADH dehydrogenase [ubiquinone] 1 beta subcomplex subunit 6 isoform X1 [K03962]
  NDUFB7 (117037957): NADH dehydrogenase [ubiquinone] 1 beta subcomplex subunit 7 [K03963]
  NDUFB8 (117035923): NADH dehydrogenase [ubiquinone] 1 beta subcomplex subunit 8, mitochondrial isoform X1 [K03964]
  NDUFB9 (117034135): NADH dehydrogenase [ubiquinone] 1 beta subcomplex subunit 9 [K03965]
  NDUFB10 (117019764): NADH dehydrogenase [ubiquinone] 1 beta subcomplex subunit 10 [K03966]
  NDUFC1 (117037559): NADH dehydrogenase [ubiquinone] 1 subunit C1, mitochondrial [K03967]
  NDUFC2 (117031012): NADH dehydrogenase [ubiquinone] 1 subunit C2 isoform X1 [K03968]
  ATF4 (117028134): cyclic AMP-dependent transcription factor ATF-4 [K04374]
  FOS (117024158): proto-oncogene c-Fos [K04379]
  IL1A (117019304): interleukin-1 alpha [K04383]
  FASLG (117014309): tumor necrosis factor ligand superfamily member 6 [K04389]
  FAS (117035725): tumor necrosis factor receptor superfamily member 6 isoform X1 [K04390]
  RAC1 (117016447): ras-related C3 botulinum toxin substrate 1 [K04392]
  CDC42 (117026985): cell division control protein 42 homolog isoform X1 [K04393]
  CASP7 (117036398): caspase-7 [K04397; EC 3.4.22.60]
  CASP8 (117025976): caspase-8 [K04398; EC 3.4.22.61]
  MAP3K11 (117029931): mitogen-activated protein kinase kinase kinase 11 isoform X1 [K04419; EC 2.7.11.25]
  MAP3K5 (117020789): mitogen-activated protein kinase kinase kinase 5 isoform X1 [K04426; EC 2.7.11.25]
  MAPK9 (117016634): mitogen-activated protein kinase 9 isoform X1 [K04440; EC 2.7.11.24]
  MAPK10 (117022220): mitogen-activated protein kinase 10 isoform X1 [K04440; EC 2.7.11.24]
  117026302: mitogen-activated protein kinase 8-like [K04440; EC 2.7.11.24]
  MAPK8 (117035933): mitogen-activated protein kinase 8 isoform X1 [K04440; EC 2.7.11.24]
  MAPK14 (117016461): mitogen-activated protein kinase 14 isoform X1 [K04441; EC 2.7.11.24]
  MAPK13 (117020595): mitogen-activated protein kinase 13 [K04441; EC 2.7.11.24]
  MAPK11 (117029085): mitogen-activated protein kinase 11 isoform X1 [K04441; EC 2.7.11.24]
  MAPK12 (117029232): mitogen-activated protein kinase 12 isoform X1 [K04441; EC 2.7.11.24]
  JUN (117027175): transcription factor AP-1 [K04448]
  DDIT3 (117028473): DNA damage-inducible transcript 3 protein [K04452]
  AKT3 (117018458): RAC-gamma serine/threonine-protein kinase isoform X1 [K04456; EC 2.7.11.1]
  AKT1 (117023560): RAC-alpha serine/threonine-protein kinase isoform X1 [K04456; EC 2.7.11.1]
  AKT2 (117035083): RAC-beta serine/threonine-protein kinase [K04456; EC 2.7.11.1]
  IL1B (117019267): interleukin-1 beta [K04519]
  INS (117030020): insulin [K04526]
  INSR (117037841): insulin receptor isoform X1 [K04527; EC 2.7.10.1]
  SOCS3 (117014077): suppressor of cytokine signaling 3 [K04696]
  BID (117028334): BH3-interacting domain death agonist [K04726]
  RELA (117030742): transcription factor p65 isoform X1 [K04735]
  IL6R (117014426): interleukin-6 receptor subunit alpha isoform X1 [K05055]
  LEPR (117027620): leptin receptor isoform X1 [K05062]
  IL6 (117012414): interleukin-6 [K05405]
  LEP (117018177): leptin isoform X1 [K05424]
  ITCH (117016192): E3 ubiquitin-protein ligase Itchy homolog isoform X1 [K05632; EC 2.3.2.26]
  IRS2 (117021767): insulin receptor substrate 2 isoform X1 [K07187]
  SREBF1 (117013308): sterol regulatory element-binding protein 1 isoform X1 [K07197]
  PRKAA1 (117024471): 5'-AMP-activated protein kinase catalytic subunit alpha-1 isoform X1 [K07198; EC 2.7.11.31]
  PRKAA2 (117027298): 5'-AMP-activated protein kinase catalytic subunit alpha-2 isoform X1 [K07198; EC 2.7.11.31]
  PRKAB2 (117014859): 5'-AMP-activated protein kinase subunit beta-2 [K07199]
  PRKAB1 (117017198): 5'-AMP-activated protein kinase subunit beta-1 [K07199]
  PRKAG2 (117018236): 5'-AMP-activated protein kinase subunit gamma-2 isoform X1 [K07200]
  PRKAG3 (117025890): 5'-AMP-activated protein kinase subunit gamma-3 [K07200]
  PRKAG1 (117028054): 5'-AMP-activated protein kinase subunit gamma-1 [K07200]
  IKBKB (117021384): inhibitor of nuclear factor kappa-B kinase subunit beta isoform X1 [K07209; EC 2.7.11.10]
  PPARA (117028533): peroxisome proliferator-activated receptor alpha [K07294]
  ADIPOQ (117011848): adiponectin isoform X1 [K07296]
  ADIPOR1 (117018470): adiponectin receptor protein 1 isoform X1 [K07297]
  ADIPOR2 (117028163): adiponectin receptor protein 2 [K07297]
  117036334: cytochrome P450 family 2 subfamily E1 [K07415; EC 1.14.14.-]
  RXRA (117031706): retinoic acid receptor RXR-alpha [K08524]
  PPARG (117037017): peroxisome proliferator-activated receptor gamma isoform X1 [K08530]
  NR1H3 (117029992): liver X receptor alpha [K08536]
  117012310: cytochrome c [K08738]
  117017381: cytochrome c-like [K08738]
  117025500: cytochrome c, testis-specific [K08738]
  117026373: cytochrome c-like [K08738]
  117026697: cytochrome c homolog [K08738]
  117030474: cytochrome c [K08738]
  GSK3A (117034539): glycogen synthase kinase-3 alpha [K08822; EC 2.7.11.26]
  ERN1 (117013115): serine/threonine-protein kinase/endoribonuclease IRE1 isoform X1 [K08852; EC 2.7.11.1, 3.1.26.-]
  EIF2AK3 (117033020): eukaryotic translation initiation factor 2-alpha kinase 3 isoform X1 [K08860; EC 2.7.11.1]
  XBP1 (117017386): X box-binding protein 1 [K09027]
  CEBPA (117035008): CCAAT/enhancer binding protein (C/EBP), alpha [K09055]
  MLX (117013616): MAX-like protein X [K09113]
  MLXIP (117017414): MAX-like protein X [K09113]
  MLXIPL (117025144): MAX-like protein X [K09113]
  CXCL8 (117022358): interleukin-8 [K10030]
  117022489: C-X-C motif chemokine 15-like [K10030]
  NDUFB11 (117022177): NADH dehydrogenase [ubiquinone] 1 beta subcomplex subunit 11, mitochondrial [K11351]
  NDUFA12 (117029275): NADH dehydrogenase [ubiquinone] 1 alpha subcomplex subunit 12 [K11352]
  NDUFA13 (117038310): NADH dehydrogenase [ubiquinone] 1 alpha subcomplex subunit 13 [K11353]
  PKLR (117014390): pyruvate kinase PKLR isoform X1 [K12406; EC 2.7.1.40]
  TGFB1 (117035087): transforming growth factor beta-1 proprotein [K13375]
  IRS1 (117025871): insulin receptor substrate 1 [K16172]
  BCL2L11 (117019288): bcl-2-like protein 11 isoform X1 [K16341]

This pathway is Non-alcoholic fatty liver disease - Rhinolophus ferrumequinum (greater horseshoe bat).
KEGG pathway rfq04932
Class: Human Diseases > Endocrine and metabolic disease
